Folate transport and metabolism - Salinimonas sediminis
KEGG pathway salm04981
Organism: Salinimonas sediminis (Prokaryotes > Bacteria > other Gammaproteobacteria > Salinimonas)
Projected from a reference pathway through KEGG orthologs, so not all of it need apply to this organism.
Class: Organismal Systems > Digestive system

Genes:
D0Y50_14530: 5-formyltetrahydrofolate cyclo-ligase [K01934; EC 6.3.3.2]
D0Y50_02340: type 3 dihydrofolate reductase [K00287; EC 1.5.1.3]
D0Y50_13030: serine hydroxymethyltransferase [K00600; EC 2.1.2.1]
D0Y50_02445: thymidylate synthase [K00560; EC 2.1.1.45]
D0Y50_04940: methionine synthase [K00548; EC 2.1.1.13]
